Tyrosine metabolism in Arthrobacter rhombi B Ar 00 02
Subsystem of EMBL GEMs Arthrobacter rhombi B Ar 00 02, a genome-scale metabolic model of Arthrobacter rhombi B Ar 00 02. It holds 3 reactions and 2 genes.
The model file names no subsystems; reactions are grouped by the subsystem or pathway that their identifiers have in BiGG, VMH, KEGG or MetaCyc, so a group may be only a fragment of its pathway.

- 5-Carboxymethyl-2-hydroxymuconate => 5-Carboxy-2-oxohept-3-enedioate in the cytosol. 5 carboxymethyl 2 hydroxymuconate delta isomerase (EC 5.3.3.10), no gene assigned.
- 2-Hydroxyhepta-2-4-dienedioate <=> 2-Oxohept-3-ene-1,7-dioate in the cytosol. 2-hydroxyhepta-2,4-diene-1,7-dioate isomerase, encoded by WP_086998461.1.
- H2O + 2-Oxohept-3-ene-1,7-dioate => 2,4-Dihydroxyhept-2-enedioate in the cytosol. 2-oxo-hept-3-ene-1,7-dioate hydratase (EC 4.2.1.-), encoded by WP_087000223.1.

Genes: WP_086998461.1, WP_087000223.1